One subsystem of Path2Models BMID000000141179, a genome-scale metabolic model of Cryptosporidium parvum (strain Iowa II): 4 reactions and 2 genes.
The model assigns no subsystems; reactions are grouped by the KEGG pathway of their KEGG reaction, so a group may be only a fragment of its pathway. Arrows are two-way because the pipeline did not curate directions.

1. R04313, EC 3.4.-.-
   2 H2O + Protein N6,N6,N6-trimethyl-L-lysine <=> N(6),N(6),N(6)-trimethyl-L-lysine + 2 protein polypeptide chain  (intracellular)
   Genes: cgd3_2680

2. S-adenosyl-L-methionine:cytochrome-c-L-lysine N6-methyltransferase, EC 2.1.1.43, 2.1.1.59, 2.1.1.60
   S-adenosyl-L-homocysteine + Protein N6,N6,N6-trimethyl-L-lysine <=> S-adenosyl-L-methionine + protein N6,N6-dimethyl-L-lysine  (intracellular)
   Genes: cgd4_370

3. S-adenosyl-L-methionine:cytochrome-c-L-lysine N6-methyltransferase, EC 2.1.1.43, 2.1.1.59, 2.1.1.60
   S-adenosyl-L-homocysteine + protein N6,N6-dimethyl-L-lysine <=> S-adenosyl-L-methionine + Protein N6-methyl-L-lysine  (intracellular)
   Genes: cgd4_370

4. R03875, EC 2.1.1.43, 2.1.1.59, 2.1.1.60
   H(+) + S-adenosyl-L-homocysteine + Protein N6-methyl-L-lysine <=> S-adenosyl-L-methionine + Protein lysine  (intracellular)
   Genes: cgd4_370

Subsystem: Lysine degradation